Organism: Apis cerana cerana. Proteins placed by automatic annotation (unreviewed entries).

Member: thymidylate synthase (EC 2.1.1.45). Genes: APICC_01622 (A0A2A3E3B1)
  dUMP + (6R)-5,10-methylene-5,6,7,8-tetrahydrofolate = 7,8-dihydrofolate + dTMP [RHEA:12104]

Pathway: dTTP biosynthesis (pyrimidine metabolism) in Apis cerana cerana.
